Organism: Brassica rapa
Source: MapMan bin assignment (PLAZA 5.0)

Genes assigned to this bin (5):
BraA04t17264Z, BraA04t17399Z, BraA07t28043Z, BraA08t34325Z, BraA09t41198Z

MapMan bin: Vesicle trafficking > Golgi-ER retrograde trafficking > protein cargo receptor activities > membrane protein cargo receptor (RER1)
Identifier: 22.2.2.5
Parent bin: Vesicle trafficking > Golgi-ER retrograde trafficking > protein cargo receptor activities
